Pathway: Anthocyanin biosynthesis - Vigna umbellata (ricebean)
KEGG pathway vum00942
Organism: Vigna umbellata (ricebean) (Eukaryotes > Plants > Eudicots > Pea family)
Derived from the reference map by orthology, which does not show that the pathway is active here.
Class: Metabolism > Biosynthesis of other secondary metabolites

Anthocyanidins (aglycones) and anthocyanins (glycosides) are common plant pigments and belong to a structural subclass of flavonoids characterized by a 2-phenylbenzopyrylium unit. They are derived along the flavonoid modification pathways and further separated into three types, pelargonidin, cyanidin, and delphinidin, due to the different number of hydroxyl groups in the phenyl group.

[Reactions]
- Pelargonidin => Pelargonidin 3-O-glucoside. Pelargonidin + UDP-glucose <=> Pelargonidin 3-O-glucoside + UDP (R06534, EC 2.4.1.115). Catalysed by anthocyanidin 3-O-glucosyltransferase: 124846600.
- Cyanidin => Cyanidin 3-O-glucoside. Cyanidin + UDP-glucose <=> Cyanidin 3-O-glucoside + UDP (R06535, EC 2.4.1.115). Catalysed by anthocyanidin 3-O-glucosyltransferase: 124846600.
- Delphinidin => Delphinidin 3-O-glucoside. Delphinidin + UDP-glucose <=> Delphinidin 3-O-glucoside + UDP (R06536, EC 2.4.1.115). Catalysed by anthocyanidin 3-O-glucosyltransferase: 124846600.

[Compounds on the reference map, across all species]
Pelargonidin; Cyanidin; Delphinidin; Cyanidin 3-O-glucoside; Cyanidin 3-O-rutinoside; Cyanidin 3,5-O-diglucoside; Gentiodelphin; Pelargonin; Cyanidin 3-O-(6-O-p-coumaroyl)glucoside; Cyanidin 3-O-(6-O-p-coumaroyl)glucoside-5-O-glucoside; Pelargonidin 3-O-glucoside; Delphinidin 3-O-glucoside; Petunidin 3-O-glucoside; Malvidin 3-O-glucoside; Peonidin 3-O-glucoside; Pelargonidin 3-O-(6-caffeoyl-beta-D-glucoside) 5-O-beta-D-glucoside; 4'''-Demalonylsalvianin; Pelargonidin 3-O-(6-O-malonyl-beta-D-glucoside); Cyanidin 3-O-(6-O-malonyl-beta-D-glucoside); Pelargonidin 3-O-rutinoside; Pelargonidin 3-O-rutinoside 5-O-beta-D-glucoside; Cyanidin 3-O-rutinoside 5-O-beta-D-glucoside; Salvianin; Pelargonidin 3-O-3'',6''-O-dimalonylglucoside; Cyanidin 3-O-3'',6''-O-dimalonylglucoside; Delphinidin 3-O-3'',6''-O-dimalonylglucoside; Cyanidin-3-(p-coumaroyl)-rutinoside-5-glucoside; Peonidin-3-(p-coumaroyl)-rutinoside-5-glucoside; Delphinidin-3-(p-coumaroyl)-rutinoside-5-glucoside; Petunidin-3-(p-coumaroyl)-rutinoside-5-glucoside; Malvidin-3-(p-coumaroyl)-rutinoside-5-glucoside; Pelargonidin 3-O-(6-caffeoyl-beta-D-glucoside); Cyanidin 5-O-glucoside; Malonylshisonin; Delphinidin 3-O-(6''-O-malonyl)-beta-D-glucoside; Ternatin A1; Ternatin C5; Delphinidin 3-O-(6''-O-malonyl)-beta-glucoside-3'-O-beta-glucoside; Pelargonidin 3-O-sophoroside; Cyanidin 3-O-sophoroside; Delphinidin 3-O-sophoroside; Delphinidin 3,5-diglucoside; Delphinidin 3-glucoside 5-caffoyl-glucoside; Delphinidin 3,5,3'-triglucoside; Delphinidin 3-O-rutinoside; Pelargonidin 3-O-beta-D-glucoside 5-O-(6-coumaroyl-beta-D-glucoside); Cyanidin 3-O-beta-D-glucoside 5-O-(6-coumaroyl-beta-D-glucoside); Delphinidin 3-O-beta-D-glucoside 5-O-(6-coumaroyl-beta-D-glucoside); Albireodelphin; Delphinidin 3-O-(6-caffeoyl-beta-D-glucoside); Pelargonidin 3-(6-p-coumaroyl)glucoside; Cyanidin 3-(6-p-caffeoyl)glucoside; Delphinidin 3-(6-p-coumaroyl)glucoside; Pelargonidin 3-glucoside 5-caffeoylglucoside; Cyanidin 3-glucoside 5-caffeoylglucoside; Cyanidin-3-O-(6''-O-malonyl-2''-O-glucuronyl)glucoside; Cyanidin 3-O-(2-O-beta-D-glucuronosyl)-beta-D-glucoside; Cyanidin 3,7-di-O-beta-D-glucoside; Pelargonidin 3-O-beta-D-sambubioside; Cyanidin 3-O-beta-D-sambubioside; Delphinidin 3-O-beta-D-sambubioside; Pelargonidin 5-O-beta-D-glucoside 3-O-beta-D-sambubioside; Cyanidin 5-O-beta-D-glucoside 3-O-beta-D-sambubioside; Delphinidin 5-O-beta-D-glucoside 3-O-beta-D-sambubioside; Pelargonidin 3,7-di-O-beta-D-glucoside; Delphinidin 3,7-di-O-beta-D-glucoside

[Related pathways]
- Flavonoid biosynthesis
